Cysteine and methionine metabolism - Polypterus senegalus (gray bichir)
KEGG pathway psex00270
Organism: Polypterus senegalus (gray bichir) (Eukaryotes > Animals > Fishes > other Actinopterygii)
The steps and any description are KEGG's general ones. This genome's genes are matched to them by orthology.
Class: Metabolism > Amino acid metabolism

Methionine salvage pathway (module M00034, complete in this genome):
Step 1: L-Methionine => S-Adenosyl-L-methionine. Orthophosphate + Diphosphate + S-Adenosyl-L-methionine <=> ATP + L-Methionine + H2O (R00177, EC 2.5.1.6). Catalysed by S-adenosylmethionine synthetase: 120521513, mat2al (120532623), mat2ab (120538950), 120542872.
Step 2: S-Adenosyl-L-methionine => S-Adenosylmethioninamine. S-Adenosyl-L-methionine + H+ <=> S-Adenosylmethioninamine + CO2 (R00178, EC 4.1.1.50). Catalysed by S-adenosylmethionine decarboxylase: amd1 (120525546).
Step 3: S-Adenosylmethioninamine => 5'-Methylthioadenosine. S-Adenosylmethioninamine + Putrescine <=> 5'-Methylthioadenosine + Spermidine (R01920, EC 2.5.1.16). Catalysed by spermidine synthase: srm (120530984).
Step 4: 5'-Methylthioadenosine => 5-Methylthio-D-ribose. Reaction R01401. No gene is listed for this step.
Step 5: 5-Methylthio-D-ribose => S-Methyl-5-thio-D-ribose 1-phosphate. Reaction R04143. No gene is listed for this step.
- Alternative to steps 4-5: 5'-Methylthioadenosine => S-Methyl-5-thio-D-ribose 1-phosphate. 5'-Methylthioadenosine + Orthophosphate <=> Adenine + S-Methyl-5-thio-D-ribose 1-phosphate (R01402, EC 2.4.2.28). Catalysed by 5'-methylthioadenosine phosphorylase: mtap (120532784); purine-nucleoside/S-methyl-5'-thioadenosine phosphorylase / adenosine deaminase: lacc1 (120523714).
Step 6: S-Methyl-5-thio-D-ribose 1-phosphate <=> S-Methyl-5-thio-D-ribulose 1-phosphate (R04420, EC 5.3.1.23). Catalysed by methylthioribose-1-phosphate isomerase: mri1 (120540023).
Step 7: S-Methyl-5-thio-D-ribulose 1-phosphate => 2,3-Diketo-5-methylthiopentyl-1-phosphate. S-Methyl-5-thio-D-ribulose 1-phosphate <=> 2,3-Diketo-5-methylthiopentyl-1-phosphate + H2O (R07392, EC 4.2.1.109). Catalysed by methylthioribulose-1-phosphate dehydratase: 120523072.
Step 8: 2,3-Diketo-5-methylthiopentyl-1-phosphate => 2-Hydroxy-3-keto-5-methylthiopentenyl-1-phosphate. Reaction R07393. No gene is listed for this step.
Step 9: 2-Hydroxy-3-keto-5-methylthiopentenyl-1-phosphate => 1,2-Dihydroxy-5-(methylthio)pent-1-en-3-one. Reaction R07394. No gene is listed for this step.
- Alternative to steps 8-9: 2,3-Diketo-5-methylthiopentyl-1-phosphate => 1,2-Dihydroxy-5-(methylthio)pent-1-en-3-one. 2,3-Diketo-5-methylthiopentyl-1-phosphate + H2O <=> 1,2-Dihydroxy-5-(methylthio)pent-1-en-3-one + Orthophosphate (R07395, EC 3.1.3.77). Catalysed by enolase-phosphatase E1: enoph1 (120532630).
Step 10: 1,2-Dihydroxy-5-(methylthio)pent-1-en-3-one => 4-Methylthio-2-oxobutanoic acid. 1,2-Dihydroxy-5-(methylthio)pent-1-en-3-one + Oxygen <=> 4-Methylthio-2-oxobutanoic acid + Formate (R07364, EC 1.13.11.54). Catalysed by 1,2-dihydroxy-3-keto-5-methylthiopentene dioxygenase: adi1 (120526016).
Step 11: 4-Methylthio-2-oxobutanoic acid => L-Methionine. 4-Methylthio-2-oxobutanoic acid + L-Glutamate <=> L-Methionine + 2-Oxoglutarate (R07396, EC 2.6.1.5). Catalysed by tyrosine aminotransferase: tat (120535545).

Methionine degradation (module M00035, complete in this genome):
Step 1: L-Methionine => S-Adenosyl-L-methionine. Reaction R00177 (120521513, mat2al, mat2ab, 120542872), as in step 1 of module M00034.
Step 2: S-Adenosyl-L-methionine => S-Adenosyl-L-homocysteine. S-Adenosyl-L-methionine + DNA cytosine <=> S-Adenosyl-L-homocysteine + 5-Methylcytosine in DNA (R04858, EC 2.1.1.37). Catalysed by DNA (cytosine-5)-methyltransferase 1: dnmt1 (120539965); DNA (cytosine-5)-methyltransferase 3: dnmt3ab (120525990).
Step 3: S-Adenosyl-L-homocysteine => L-Homocysteine. S-Adenosyl-L-homocysteine + H2O <=> Adenosine + L-Homocysteine (R00192, EC 3.13.2.1). Catalysed by adenosylhomocysteinase: ahcy (120514701), ahcyl1 (120525885), ahcyl2b (120533890).
Step 4: L-Serine + L-Homocysteine => L-Cystathionine. L-Serine + L-Homocysteine <=> L-Cystathionine + H2O (R01290, EC 4.2.1.22). Catalysed by cystathionine beta-synthase: cbsa (120523077).

Further reactions:
- L-Cystathionine => L-Homocysteine. L-Cystathionine + H2O <=> L-Homocysteine + Ammonia + Pyruvate (R01286, EC 4.4.1.13). Catalysed by kynurenine---oxoglutarate transaminase / cysteine-S-conjugate beta-lyase / glutamine---phenylpyruvate transaminase: 120535042.
- L-Homocysteine => L-Methionine. 5-Methyltetrahydrofolate + L-Homocysteine <=> Tetrahydrofolate + L-Methionine (R00946, EC 2.1.1.13). Catalysed by 5-methyltetrahydrofolate--homocysteine methyltransferase: mtr (120516249).
- L-Cystathionine <=> L-Cysteine. L-Cystathionine + H2O <=> L-Cysteine + Ammonia + 2-Oxobutanoate (R01001, EC 4.4.1.1). Catalysed by cystathionine gamma-lyase: cth (120538354).
- 4-Methylthio-2-oxobutanoic acid => L-Methionine. L-Methionine + H2O + Oxygen <=> 4-Methylthio-2-oxobutanoic acid + Ammonia + Hydrogen peroxide (R00648, EC 1.4.3.2). Catalysed by L-amino-acid oxidase: il4i1 (120535817), 120536710.
- S-Adenosyl-L-methionine => S-Adenosyl-L-homocysteine. S-Adenosyl-L-methionine + Glycine <=> S-Adenosyl-L-homocysteine + Sarcosine (R00367, EC 2.1.1.20). Catalysed by glycine N-methyltransferase: gnmt (120526399).
- S-Adenosylmethioninamine => 5'-Methylthioadenosine. S-Adenosylmethioninamine + Spermidine <=> 5'-Methylthioadenosine + Spermine (R02869, EC 2.5.1.22). Catalysed by spermine synthase: sms (120523883).
- 1,2-Dihydroxy-5-(methylthio)pent-1-en-3-one => 3-(Methylthio)propanoate. 1,2-Dihydroxy-5-(methylthio)pent-1-en-3-one + Oxygen <=> 3-(Methylthio)propanoate + Formate + CO (R07363, EC 1.13.11.53). Catalysed by 1,2-dihydroxy-3-keto-5-methylthiopentene dioxygenase: adi1.
- L-Homocysteine => L-Methionine. Betaine + L-Homocysteine <=> N,N-Dimethylglycine + L-Methionine (R02821, EC 2.1.1.5). Catalysed by betaine-homocysteine S-methyltransferase: bhmt (120532416).
- L-Homocysteine => L-Methionine. S-Methyl-L-methionine + L-Homocysteine <=> 2 L-Methionine (R11063, EC 2.1.1.10). Catalysed by homocysteine S-methyltransferase: zgc:172121 (120523399).
- 2-Oxobutanoate <=> (S)-2-Aminobutanoate. (S)-2-Aminobutanoate + 2-Oxoglutarate <=> 2-Oxobutanoate + L-Glutamate (R10991, EC 2.6.1.42). Catalysed by branched-chain amino acid aminotransferase: bcat1 (120534197), bcat2 (120541911).
- (S)-2-Aminobutanoate => gamma-L-Glutamyl-L-2-aminobutyrate. ATP + L-Glutamate + (S)-2-Aminobutanoate <=> ADP + Orthophosphate + gamma-L-Glutamyl-L-2-aminobutyrate (R10993, EC 6.3.2.2). Catalysed by glutamate---cysteine ligase catalytic subunit: gclc (120516265); glutamate---cysteine ligase regulatory subunit: gclm (120537981).
- gamma-L-Glutamyl-L-2-aminobutyrate => Ophthalmate. ATP + gamma-L-Glutamyl-L-2-aminobutyrate + Glycine <=> ADP + Orthophosphate + Ophthalmate (R10994, EC 6.3.2.3). Catalysed by glutathione synthase: 120514318, gss (120514535).
- 2-Oxobutanoate <=> (S)-2-Aminobutanoate. L-Alanine + 2-Oxobutanoate <=> Pyruvate + (S)-2-Aminobutanoate (R10992, EC 2.6.1.44). Catalysed by alanine-glyoxylate transaminase / (R)-3-amino-2-methylpropionate-pyruvate transaminase: agxt2 (120527283).
- L-Cysteine <=> Pyruvate. L-Cysteine + H2O <=> Hydrogen sulfide + Pyruvate + Ammonia (R00782, EC 4.4.1.1, 4.4.1.13). Catalysed by kynurenine---oxoglutarate transaminase / cysteine-S-conjugate beta-lyase / glutamine---phenylpyruvate transaminase: 120535042; cystathionine gamma-lyase: cth.
- L-Cysteine => 3-Sulfino-L-alanine. L-Cysteine + Oxygen <=> 3-Sulfino-L-alanine (R00893, EC 1.13.11.20). Catalysed by cysteine dioxygenase: cdo1 (120532685).
- 3-Sulfino-L-alanine => 3-Sulfinylpyruvate. 3-Sulfino-L-alanine + 2-Oxoglutarate <=> 3-Sulfinylpyruvate + L-Glutamate (R02619, EC 2.6.1.1). Catalysed by aspartate aminotransferase, cytoplasmic: 120539755, got1 (120542360); aspartate aminotransferase, mitochondrial: got2a (120535309).
- L-Cysteine <=> Mercaptopyruvate. L-Cysteine + 2-Oxoglutarate <=> Mercaptopyruvate + L-Glutamate (R00895, EC 2.6.1.3). Catalysed by cysteine transaminase: cisd1 (120540669), 120542704.
- Mercaptopyruvate => 3-Mercaptolactate. 3-Mercaptolactate + NAD+ <=> Mercaptopyruvate + NADH + H+ (R03104, EC 1.1.1.27). Catalysed by L-lactate dehydrogenase: ldha (120515398), 120526343, ldhba (120539545).
- Mercaptopyruvate => Pyruvate. Mercaptopyruvate + Thioredoxin <=> Hydrogen sulfide + Pyruvate + Thioredoxin disulfide (R03105, EC 2.8.1.2). Catalysed by thiosulfate/3-mercaptopyruvate sulfurtransferase: mpst (120536956).
- L-Cysteine <=> Mercaptopyruvate. L-Cysteine + 2-Oxoglutarate <=> Mercaptopyruvate + Glutamate (R00896, EC 2.6.1.1). Catalysed by aspartate aminotransferase, cytoplasmic: 120539755, got1; aspartate aminotransferase, mitochondrial: got2a.
- L-Cysteate <=> 3-Sulfopyruvate. L-Cysteate + 2-Oxoglutarate <=> 3-Sulfopyruvate + L-Glutamate (R02433, EC 2.6.1.1). Catalysed by aspartate aminotransferase, cytoplasmic: 120539755, got1; aspartate aminotransferase, mitochondrial: got2a.
- L-Cystine => Thiocysteine. L-Cystine + H2O <=> Pyruvate + Ammonia + Thiocysteine (R02408, EC 4.4.1.1, 4.4.1.13). Catalysed by kynurenine---oxoglutarate transaminase / cysteine-S-conjugate beta-lyase / glutamine---phenylpyruvate transaminase: 120535042; cystathionine gamma-lyase: cth.
- L-Serine => Dehydroalanine. L-Serine <=> Dehydroalanine + H2O (R00590, EC 4.3.1.17). Catalysed by L-serine/L-threonine ammonia-lyase: 120541038, sdsl (120541039).
- O-Phospho-L-serine <=> 3-Phosphonooxypyruvate. O-Phospho-L-serine + 2-Oxoglutarate <=> 3-Phosphonooxypyruvate + L-Glutamate (R04173, EC 2.6.1.52). Catalysed by phosphoserine aminotransferase: psat1 (120527307).
- 3-Phosphonooxypyruvate <=> 3-Phospho-D-glycerate. 3-Phospho-D-glycerate + NAD+ <=> 3-Phosphonooxypyruvate + NADH + H+ (R01513, EC 1.1.1.95). Catalysed by D-3-phosphoglycerate dehydrogenase / 2-oxoglutarate reductase: phgdh (120531821).
- (2R)-3-Sulfolactate <=> 3-Sulfopyruvate. (2R)-3-Sulfolactate + NAD+ <=> 3-Sulfopyruvate + NADH + H+ (R07136, EC 1.1.1.37). Catalysed by malate dehydrogenase: mdh1ab (120516728); malate dehydrogenase: mdh2 (120531464).

Modules complete in this genome:
- Methionine degradation (M00035)
- Methionine salvage pathway (M00034)
- Cysteine biosynthesis, homocysteine + serine => cysteine (M00338)
